Starch and sucrose metabolism - Zootermopsis nevadensis (dampwood termite)
KEGG pathway zne00500
Organism: Zootermopsis nevadensis (dampwood termite) (Eukaryotes > Animals > Insects > other Insecta)
Projected from a reference pathway through KEGG orthologs, so not all of it need apply to this organism.
Class: Metabolism > Carbohydrate metabolism

Glycogen degradation, glycogen => glucose-6P (module M00855, complete in this genome):
(1) Starch => D-Glucose 1-phosphate. Starch + Orthophosphate <=> Amylose + D-Glucose 1-phosphate (R02111, EC 2.4.1.1). Catalysed by glycogen phosphorylase: Glyp (110834544); glycogen debranching enzyme: 110832695.
(2) D-Glucose 1-phosphate <=> D-Glucose 6-phosphate (R08639, EC 5.4.2.2). Catalysed by phosphoglucomutase: Pgm1 (110833434).

Glycogen biosynthesis, glucose-1P => glycogen/starch (module M00854, partly present):
(1) D-Glucose 1-phosphate => UDP-glucose. UTP + D-Glucose 1-phosphate <=> Diphosphate + UDP-glucose (R00289, EC 2.7.7.9). Catalysed by UTP--glucose-1-phosphate uridylyltransferase: UGP (110833335).
(2) UDP-glucose => Amylose. UDP-glucose + Amylose <=> UDP + Amylose (R00292, EC 2.4.1.11). Catalysed by glycogen synthase: GlyS (110833071).
(3) From the substrate of step 1: D-Glucose 1-phosphate => ADP-glucose. Reaction R00948. No gene is listed for this step.
(4) ADP-glucose => Amylose. Reaction R02421. No gene is listed for this step.
(5) Amylose <=> Starch (R02110, EC 2.4.1.18). Catalysed by 1,4-alpha-glucan branching enzyme: AGBE (110833447).

Further reactions:
D-Glucose => D-Glucose 6-phosphate. ATP + D-Glucose <=> ADP + D-Glucose 6-phosphate (R00299, EC 2.7.1.1). Catalysed by hexokinase: 110830394, Hex-A (110840758).
D-Glucose 6-phosphate => D-Glucose. D-Glucose 6-phosphate + H2O <=> D-Glucose + Orthophosphate (R00303, EC 3.1.3.9). Catalysed by glucose-6-phosphatase: G6P (110837826).
alpha,alpha-Trehalose => D-Glucose. alpha,alpha-Trehalose + H2O <=> 2 D-Glucose (R00010, EC 3.2.1.28). Catalysed by alpha,alpha-trehalase: 110840071, 110835707, 110831726.
D-Glucose 6-phosphate <=> D-Fructose 6-phosphate (R00771, EC 5.3.1.9). Catalysed by glucose-6-phosphate isomerase: Pgi (110827072).
UDP-glucose + D-Glucose 6-phosphate => alpha,alpha'-Trehalose 6-phosphate. UDP-glucose + alpha-D-Glucose 6-phosphate <=> UDP + alpha,alpha'-Trehalose 6-phosphate (R02737, EC 2.4.1.15). Catalysed by trehalose 6-phosphate synthase/phosphatase: 110829753, Tps1 (110834545).
alpha,alpha'-Trehalose 6-phosphate => alpha,alpha-Trehalose. alpha,alpha'-Trehalose 6-phosphate + H2O <=> alpha,alpha-Trehalose + Orthophosphate (R02778, EC 3.1.3.12). Catalysed by trehalose 6-phosphate synthase/phosphatase: 110829753, Tps1.
Cellulose => Cellodextrin. Cellulose + H2O <=> Cellulose + Cellodextrin (R11307, EC 3.2.1.4). Catalysed by endoglucanase: 110837698, 110832327, 110837462, 110840536, 110840537, 110840538.
Cellodextrin <=> Cellobiose (R11308, EC 3.2.1.4). Catalysed by endoglucanase: 110837698, 110832327, 110837462, 110840536, 110840537, 110840538.
Starch <=> Dextrin + Maltose (R02112, EC 3.2.1.1). Catalysed by alpha-amylase: 110831166, Amyrel (110837986).
Maltose => D-Glucose. Maltose + H2O <=> 2 D-Glucose (R00028, EC 3.2.1.20). Catalysed by alpha-glucosidase: 110832399, 110840723; lysosomal alpha-glucosidase: 110836715, 110834052.
Maltodextrin => Maltose. Maltodextrin + H2O <=> Maltose (R11262, EC 3.2.1.1). Catalysed by alpha-amylase: 110831166, Amyrel.
Sucrose => D-Glucose + D-Fructose. Sucrose + H2O <=> D-Fructose + D-Glucose (R00801, EC 3.2.1.20). Catalysed by alpha-glucosidase: 110832399, 110840723; lysosomal alpha-glucosidase: 110836715, 110834052.
D-Fructose => D-Fructose 6-phosphate. ATP + D-Fructose <=> ADP + D-Fructose 6-phosphate (R00760, EC 2.7.1.1). Catalysed by hexokinase: 110830394, Hex-A.

Other genes on the map:
Pgm2a (110827754): phosphoglucomutase-2 [K15779; EC 5.4.2.2, 5.4.2.7]

Modules complete in this genome:
Glycogen degradation, glycogen => glucose-6P (M00855)
